(R)-pantothenate biosynthesis in Cuscuta campestris

Class: Cofactor biosynthesis. Proteins placed by automatic annotation (unreviewed entries).

Sub-pathway: (R)-pantoate from 3-methyl-2-oxobutanoate
Step 1 of 2: 3-methyl-2-oxobutanoate hydroxymethyltransferase (EC 2.1.2.11). Genes: CCAM_LOCUS3764 (A0A484KAV1), CCAM_LOCUS3788 (A0A484KIY5), CCAM_LOCUS35627 (A0A484MXX5)
  (6R)-5,10-methylene-5,6,7,8-tetrahydrofolate + 3-methyl-2-oxobutanoate + H2O = 2-dehydropantoate + (6S)-5,6,7,8-tetrahydrofolate [RHEA:11824]

Sub-pathway: (R)-pantothenate from (R)-pantoate and beta-alanine
Step 1 of 1: pantoate--beta-alanine ligase (AMP-forming) (EC 6.3.2.1). Genes: CCAM_LOCUS4495 (A0A484KI43), CCAM_LOCUS42989 (A0A484NJL4)
  (R)-pantoate + beta-alanine + ATP = (R)-pantothenate + AMP + diphosphate + H(+) [RHEA:10912]
